N(7)-methylguanine-tRNA biosynthesis in Brochothrix thermosphacta

Class: tRNA modification. Proteins placed by automatic annotation (unreviewed entries).

Member: tRNA (guanine(46)-N(7))-methyltransferase (EC 2.1.1.33). Genes: trmB (CNY62_01630, A0A1D2L712)
  guanosine(46) in tRNA + S-adenosyl-L-methionine = N(7)-methylguanosine(46) in tRNA + S-adenosyl-L-homocysteine [RHEA:42708]
